Organism: Asparagus officinalis
Source: MapMan bin assignment (PLAZA 5.0)

Genes assigned to this bin (3):
- evm.TU.AsparagusV1_10.682.V1.1
- evm.TU.AsparagusV1_01.1500.V1.1
- evm.TU.AsparagusV1_09.916.V1.1

MapMan bin: Redox homeostasis > thiol-based redox regulation > methionine sulfoxide reductase activities > methionine S-enantiomer sulfoxide reductase (MsrA)
Identifier: 10.4.4.1
Parent bin: Redox homeostasis > thiol-based redox regulation > methionine sulfoxide reductase activities
